MapMan bin: Nucleotide metabolism > pyrimidines > catabolism > pseudouridine catabolic pathway
Species: Miscanthus sinensis
Database: MapMan bin assignment (PLAZA 5.0)
Identifier: 6.2.4.7
Parent bin: Nucleotide metabolism > pyrimidines > catabolism
Child terms with annotated genes: Nucleotide metabolism > pyrimidines > catabolism > pseudouridine catabolic pathway > pseudouridine kinase (PUKI) (2); Nucleotide metabolism > pyrimidines > catabolism > pseudouridine catabolic pathway > pseudouridine monophosphate glycosylase (PUMY) (2)

Nucleotide metabolism > pyrimidines > catabolism > pseudouridine catabolic pathway > pseudouridine kinase (PUKI) (2):
- Misin16G125900
- Misin17G101200

Nucleotide metabolism > pyrimidines > catabolism > pseudouridine catabolic pathway > pseudouridine monophosphate glycosylase (PUMY) (2):
- Misin16G025800
- MisinT058100
